Proline degradation in Deinococcus radiodurans R1 ATCC 13939 DSM 20539

Genome GCF_000008565.1 (Deinococcota); 2 of 2 orthologous groups present.

- AdhE, Succinate-semialdehyde dehydrogenase (COG1012; EC 1.2.1.16): DR_RS04200 (WP_010887459.1, 523 aa), DR_RS12250 (WP_010889007.1, 700 aa), DR_RS13595 (WP_010889263.1, 487 aa), DR_RS13725 (WP_010889290.1, 526 aa), DR_RS14230 (WP_010889386.1, 495 aa), DR_RS14695 (WP_010889479.1, 524 aa), DR_RS15320 (WP_010889602.1, 477 aa), DR_RS15345 (WP_010889607.1, 515 aa)
- PutA, Proline dehydrogenase (COG0506; EC 1.5.5.2): DR_RS04205 (WP_010887460.1, 310 aa)
